# Long-term potentiation - Manis javanica (Malayan pangolin)
KEGG pathway mjv04720
Organism: Manis javanica (Malayan pangolin) (Eukaryotes > Animals > Mammals > Pholidota)
The steps and any description are KEGG's general ones. This genome's genes are matched to them by orthology.
Class: Organismal Systems > Nervous system

Interactions and regulation (reference wiring, genes placed by orthology)
* L-Glutamate activates GRIA1/GRIA2, GRIN1 group (GRIN1, GRIN2A, GRIN2B, GRIN2C, GRIN2D) and GRM1/GRM5.
* GRIA1/GRIA2 acts indirectly on GRIN1 group.
* GRIN1 group is linked to CALML6 group (CALML6, CALM1, CALM2, CALM3, CALML4, 108383704 [CALM], 140847875 [CALM], 140847877 [CALM]) via Calcium cation.
* CALML6 group is linked to CACNA1C and ITPR1/ITPR2/ITPR3 via Calcium cation.
* CALML6 group activates PPP3CA group (PPP3CA, PPP3CC, PPP3CB, PPP3R2, PPP3R1), ADCY1/ADCY8, CAMK2A group (CAMK2A, CAMK2B, CAMK2G, CAMK2D), HRAS group (HRAS, KRAS, NRAS, 118967667 [HRAS], 140842982 [HRAS], 140843067 [HRAS]) and CAMK4.
* ADCY1/ADCY8 is linked to PRKACB and RAPGEF3 via 3',5'-Cyclic AMP.
* RAPGEF3 activates RAP1A/RAP1B/108392641 [RAP1B].
* RAP1A/RAP1B/108392641 [RAP1B] activates BRAF group (BRAF, RAF1, ARAF, 108394305 [BRAF]).
* BRAF group activates MAP2K1/MAP2K2.
* MAP2K1/MAP2K2 activates MAPK3/MAPK1.
* MAPK3/MAPK1 activates RPS6KA3 group (RPS6KA3, RPS6KA1, RPS6KA6, RPS6KA2).
* RPS6KA3 group activates ATF4 by phosphorylation.
* PRKACB activates RAP1A/RAP1B/108392641 [RAP1B] and MAPK3/MAPK1.
* PRKACB activates GRIA1/GRIA2 and PPP1R1A by phosphorylation.
* PPP1R1A inhibits PPP1CA/PPP1CC/PPP1CB.
* PPP1CA/PPP1CC/PPP1CB inhibits CAMK2A group.
* CAMK2A group activates GRM1/GRM5.
* CAMK2A group activates GRIA1/GRIA2 by phosphorylation.
* CAMK2A group acts indirectly on MAPK3/MAPK1.
* GRM1/GRM5 activates 108397041 [GNAQ].
* 108397041 [GNAQ] activates PLCB1 group (PLCB1, PLCB4, PLCB2, PLCB3).
* PLCB1 group is linked to PRKCA/PRKCB/PRKCG via Diacylglycerol.
* PLCB1 group is linked to ITPR1/ITPR2/ITPR3 via D-myo-Inositol 1,4,5-trisphosphate.
* PRKCA/PRKCB/PRKCG acts indirectly on GRIN1 group.
* PPP3CA group inhibits PPP1R1A.
* HRAS group activates BRAF group.
* CAMK4 activates EP300/CREBBP by phosphorylation.
* EP300/CREBBP binds ATF4.

Genes
* 108383704: calmodulin-A-like [K02183]
* CALML6 (108386142): LOW QUALITY PROTEIN: calmodulin-like protein 6 [K02183]
* CALM1 (108389026): calmodulin-1 [K02183]
* CALM2 (108391461): calmodulin-2 [K02183]
* CALM3 (108406136): calmodulin-3 [K02183]
* CALML4 (108406654): calmodulin-like protein 4 isoform X1 [K02183]
* 140847875: calmodulin [K02183]
* 140847877: calmodulin [K02183]
* PRKCA (108387768): protein kinase C alpha type isoform X2 [K02677; EC 2.7.11.13]
* HRAS (108408627): GTPase HRas isoform X1 [K02833]
* 118967667: GTPase HRas-like isoform X1 [K02833]
* 140842982: GTPase HRas [K02833]
* 140843067: GTPase HRas [K02833]
* PRKACB (108408343): cAMP-dependent protein kinase catalytic subunit beta isoform X1 [K04345; EC 2.7.11.11]
* PPP3CA (108391436): protein phosphatase 3 catalytic subunit alpha isoform X1 [K04348; EC 3.1.3.16]
* PPP3CC (108393196): serine/threonine-protein phosphatase 2B catalytic subunit gamma isoform isoform X1 [K04348; EC 3.1.3.16]
* PPP3CB (108398753): serine/threonine-protein phosphatase 2B catalytic subunit beta isoform isoform X1 [K04348; EC 3.1.3.16]
* RAP1A (108395546): ras-related protein Rap-1A [K04353]
* BRAF (108387830): serine/threonine-protein kinase B-raf isoform X1 [K04365; EC 2.7.11.1]
* 108394305: LOW QUALITY PROTEIN: serine/threonine-protein kinase B-raf-like [K04365; EC 2.7.11.1]
* RAF1 (108394341): RAF proto-oncogene serine/threonine-protein kinase isoform X1 [K04366; EC 2.7.11.1]
* MAP2K1 (108392139): dual specificity mitogen-activated protein kinase kinase 1 isoform X1 [K04368; EC 2.7.12.2]
* MAP2K2 (108385046): dual specificity mitogen-activated protein kinase kinase 2 isoform X3 [K04369; EC 2.7.12.2]
* MAPK3 (108398454): mitogen-activated protein kinase 3 [K04371; EC 2.7.11.24]
* MAPK1 (108400663): mitogen-activated protein kinase 1 isoform X1 [K04371; EC 2.7.11.24]
* RPS6KA3 (108396401): ribosomal protein S6 kinase alpha-3 isoform X2 [K04373; EC 2.7.11.1]
* RPS6KA1 (108397840): ribosomal protein S6 kinase alpha-1 isoform X2 [K04373; EC 2.7.11.1]
* RPS6KA6 (108401853): ribosomal protein S6 kinase alpha-6 isoform X1 [K04373; EC 2.7.11.1]
* RPS6KA2 (108404175): ribosomal protein S6 kinase alpha-2 isoform X4 [K04373; EC 2.7.11.1]
* ATF4 (108397369): cyclic AMP-dependent transcription factor ATF-4 [K04374]
* EP300 (108394315): histone acetyltransferase p300 isoform X1 [K04498; EC 2.3.1.48]
* CREBBP (108395362): CREB-binding protein isoform X1 [K04498; EC 2.3.1.48]
* CAMK2A (108385398): calcium/calmodulin-dependent protein kinase type II subunit alpha isoform X1 [K04515; EC 2.7.11.17]
* CAMK2B (108394027): calcium/calmodulin-dependent protein kinase type II subunit beta isoform X1 [K04515; EC 2.7.11.17]
* CAMK2G (108398760): calcium/calmodulin-dependent protein kinase type II subunit gamma isoform X1 [K04515; EC 2.7.11.17]
* CAMK2D (108400883): calcium/calmodulin-dependent protein kinase type II subunit delta isoform X1 [K04515; EC 2.7.11.17]
* GRM1 (108401022): metabotropic glutamate receptor 1 isoform X1 [K04603]
* GRM5 (108386876): metabotropic glutamate receptor 5 isoform X1 [K04604]
* 108397041: guanine nucleotide-binding protein G(q) subunit alpha [K04634]
* CACNA1C (108387253): voltage-dependent L-type calcium channel subunit alpha-1C isoform X1 [K04850]
* ITPR1 (108395952): inositol 1,4,5-trisphosphate-gated calcium channel ITPR1 [K04958]
* ITPR2 (108403293): inositol 1,4,5-trisphosphate-gated calcium channel ITPR2 isoform X1 [K04959]
* ITPR3 (108402938): inositol 1,4,5-trisphosphate-gated calcium channel ITPR3 isoform X2 [K04960]
* GRIA1 (108394575): glutamate receptor 1 isoform X1 [K05197]
* GRIA2 (108409350): glutamate receptor 2 isoform X1 [K05198]
* GRIN1 (108388298): glutamate receptor ionotropic, NMDA 1 isoform X1 [K05208]
* GRIN2A (108405840): glutamate receptor ionotropic, NMDA 2A [K05209]
* GRIN2B (108406616): glutamate receptor ionotropic, NMDA 2B [K05210]
* GRIN2C (108385884): glutamate receptor ionotropic, NMDA 2C isoform X1 [K05211]
* GRIN2D (108386781): glutamate receptor ionotropic, NMDA 2D [K05212]
* PLCB1 (108394257): 1-phosphatidylinositol 4,5-bisphosphate phosphodiesterase beta-1 isoform X5 [K05858; EC 3.1.4.11]
* PLCB4 (108394259): 1-phosphatidylinositol 4,5-bisphosphate phosphodiesterase beta-4 isoform X1 [K05858; EC 3.1.4.11]
* PLCB2 (108401653): 1-phosphatidylinositol 4,5-bisphosphate phosphodiesterase beta-2 isoform X1 [K05858; EC 3.1.4.11]
* PLCB3 (108407569): 1-phosphatidylinositol 4,5-bisphosphate phosphodiesterase beta-3 [K05858; EC 3.1.4.11]
* CAMK4 (108390709): calcium/calmodulin-dependent protein kinase type IV isoform X1 [K05869; EC 2.7.11.17]
* PPP3R2 (108386668): LOW QUALITY PROTEIN: calcineurin subunit B type 2 [K06268]
* PPP3R1 (108393727): calcineurin subunit B type 1 [K06268]
* PPP1CA (108393155): serine/threonine-protein phosphatase PP1-alpha catalytic subunit [K06269; EC 3.1.3.16]
* PPP1CC (108400557): serine/threonine-protein phosphatase PP1-gamma catalytic subunit isoform X1 [K06269; EC 3.1.3.16]
* PPP1CB (108407321): serine/threonine-protein phosphatase PP1-beta catalytic subunit [K06269; EC 3.1.3.16]
* KRAS (108395842): GTPase KRas isoform X1 [K07827]
* NRAS (108398047): GTPase NRas [K07828]
* 108392641: LOW QUALITY PROTEIN: ras-related protein Rap-1b-like [K07836]
* RAP1B (108407356): ras-related protein Rap-1b [K07836]
* RAPGEF3 (108392459): rap guanine nucleotide exchange factor 3 isoform X1 [K08014]
* ADCY1 (108403511): adenylate cyclase type 1 isoform X1 [K08041; EC 4.6.1.1]
* ADCY8 (108397669): adenylate cyclase type 8 isoform X1 [K08048; EC 4.6.1.1]
* PPP1R1A (108408505): protein phosphatase 1 regulatory subunit 1A [K08050]
* ARAF (108398550): serine/threonine-protein kinase A-Raf isoform X2 [K08845; EC 2.7.11.1]
* PRKCB (108385666): protein kinase C beta type isoform X1 [K19662; EC 2.7.11.13]
* PRKCG (108395733): protein kinase C gamma type [K19663; EC 2.7.11.13]
